Organism: Actinomycetospora cinnamomea. Proteins placed by automatic annotation (unreviewed entries).

Sub-pathway: phosphatidylethanolamine from CDP-diacylglycerol
Step 2 of 2: phosphatidylserine decarboxylase (EC 4.1.1.65). Genes: psd (C8D89_102233, A0A2U1FLJ9)
  a 1,2-diacyl-sn-glycero-3-phospho-L-serine + H(+) = a 1,2-diacyl-sn-glycero-3-phosphoethanolamine + CO2 [RHEA:20828]

Pathway: phosphatidylethanolamine biosynthesis (phospholipid metabolism) in Actinomycetospora cinnamomea.
